UMP biosynthesis via de novo pathway in Drepanopeziza brunnea f. sp. 'multigermtubi' MB_m1

Class: Pyrimidine metabolism. Proteins placed by automatic annotation (unreviewed entries).

Sub-pathway: (S)-dihydroorotate from bicarbonate
Step 2 of 3: aspartate carbamoyltransferase (EC 2.1.3.2); carbamoyl-phosphate synthase (glutamine-hydrolyzing) (EC 6.3.5.5); carbamoyl-phosphate synthase (ammonia) (EC 6.3.4.16); glutaminase (EC 3.5.1.2). Genes: MBM_04336 (K1WIJ4)
  carbamoyl phosphate + L-aspartate = N-carbamoyl-L-aspartate + phosphate + H(+) [RHEA:20013]
  hydrogencarbonate + L-glutamine + 2 ATP + H2O = carbamoyl phosphate + L-glutamate + 2 ADP + phosphate + 2 H(+) [RHEA:18633]
  hydrogencarbonate + NH4(+) + 2 ATP = carbamoyl phosphate + 2 ADP + phosphate + 2 H(+) [RHEA:18029]
  L-glutamine + H2O = L-glutamate + NH4(+) [RHEA:15889]

Sub-pathway: orotate from (S)-dihydroorotate (quinone route)
Step 1 of 1: dihydroorotate dehydrogenase (quinone) (EC 1.3.5.2). Genes: MBM_05355 (K1WUZ6)
  (S)-dihydroorotate + a quinone = orotate + a quinol [RHEA:30187]

Sub-pathway: UMP from orotate
Step 1 of 2: orotate phosphoribosyltransferase (EC 2.4.2.10). Genes: MBM_01687 (K1WQ47)
  orotidine 5'-phosphate + diphosphate = orotate + 5-phospho-alpha-D-ribose 1-diphosphate [RHEA:10380]

Not placed at a step:
Other members. Genes: MBM_00885 (K1X9T4), MBM_01766 (K1Y3P9)
